Transport, extracellular in Paraburkholderia megapolitana LMG 23650
Subsystem of EMBL GEMs Paraburkholderia megapolitana LMG 23650, a genome-scale metabolic model of Paraburkholderia megapolitana LMG 23650. It holds 38 reactions and 20 genes.
The model file names no subsystems; reactions are grouped by the subsystem or pathway that their identifiers have in BiGG, VMH, KEGG or MetaCyc, so a group may be only a fragment of its pathway.

reaction | equation | compartment | EC | gene rule | PMID
ACALDt: Acetaldehyde reversible transport | Acetaldehyde [extracellular space] ⇌ Acetaldehyde [cytosol] | several | - | none (spontaneous) | -
AKGt2r: 2 oxoglutarate reversible transport via symport | 2-Oxoglutarate [extracellular space] + H+ [extracellular space] ⇌ 2-Oxoglutarate [cytosol] + H+ [cytosol] | several | - | WP_091013384.1 | -
ARGt2r: L arganine reversible transport via proton symport | L-Arginine [extracellular space] + H+ [extracellular space] → L-Arginine [cytosol] + H+ [cytosol] | several | - | WP_091019490.1 | -
ARGt5r: ARGtiDF | L-Arginine [extracellular space] ⇌ L-Arginine [cytosol] | several | - | WP_091015729.1 | -
ASPt2_2: Aspartate transport via proton symport (2 H) | L-Aspartate [extracellular space] + 2 H+ [extracellular space] → L-Aspartate [cytosol] + 2 H+ [cytosol] | several | - | WP_091010878.1 | -
BZt: Benzoate transport (diffusion) | Benzoate [extracellular space] ⇌ Benzoate [cytosol] | several | - | none (spontaneous) | -
CADVt: Lysine/Cadaverine antiporter | 1,5-Diaminopentane [cytosol] + H+ [extracellular space] + L-Lysine [extracellular space] → H+ [cytosol] + L-Lysine [cytosol] + 1,5-Diaminopentane [extracellular space] | several | - | - | -
LYSt5r: LYStiDF | L-Lysine [extracellular space] ⇌ L-Lysine [cytosol] | several | - | WP_091015729.1 | -
CO2t: CO2 transporter via diffusion | CO2 [extracellular space] ⇌ CO2 [cytosol] | several | - | none (spontaneous) | -
DADNt2: Deoxyadenosine transport in via proton symport | Deoxyadenosine [extracellular space] + H+ [extracellular space] → Deoxyadenosine [cytosol] + H+ [cytosol] | several | - | WP_091010054.1 or WP_091010334.1 | -
DCYTt2: Deoxycytidine transport in via proton symport | Deoxycytidine [extracellular space] + H+ [extracellular space] → Deoxycytidine [cytosol] + H+ [cytosol] | several | - | WP_091010334.1 | -
D_LACt2: D lactate transport via proton symport | H+ [extracellular space] + D-Lactate [extracellular space] ⇌ H+ [cytosol] + D-Lactate [cytosol] | several | - | WP_091020424.1 | -
DURIt2: Deoxyuridine transport in via proton symport | Deoxyuridine [extracellular space] + H+ [extracellular space] → Deoxyuridine [cytosol] + H+ [cytosol] | several | - | WP_091010334.1 | -
FUMt2_2: Fumarate transport via proton symport (2 H) | Fumarate [extracellular space] + 2 H+ [extracellular space] → Fumarate [cytosol] + 2 H+ [cytosol] | several | - | WP_091010878.1 | -
GLYCLTt2r: Glycolate transport via proton symport, reversible | Glycolate [extracellular space] + H+ [extracellular space] ⇌ Glycolate [cytosol] + H+ [cytosol] | several | - | WP_091020424.1 | -
GLYCt: Glycerol transport via channel | Glycerol [cytosol] ⇌ Glycerol [extracellular space] | several | - | WP_091011060.1 | -
GSNt2: Guanosine transport in via proton symport | Guanosine [extracellular space] + H+ [extracellular space] → Guanosine [cytosol] + H+ [cytosol] | several | - | WP_091010054.1 | -
H2Ot: H2O transport via diffusion | H2O [extracellular space] ⇌ H2O [cytosol] | several | - | WP_091017203.1 (can also be spontaneous) | -
H2St | Hydrogen sulfide [extracellular space] ⇌ Hydrogen sulfide [cytosol] | several | - | none (spontaneous) | -
Kt2r: Potassium reversible transport  via proton symport | H+ [extracellular space] + Potassium [extracellular space] → H+ [cytosol] + Potassium [cytosol] | several | - | WP_091015343.1 | -
LCTSt: Lactose transport via proton symport | H+ [extracellular space] + Lactose [extracellular space] ⇌ H+ [cytosol] + Lactose [cytosol] | several | - | - | -
L_LACt2r: L lactate reversible transport via proton symport | H+ [extracellular space] + L-Lactate [extracellular space] ⇌ H+ [cytosol] + L-Lactate [cytosol] | several | - | WP_091016175.1 or WP_091020424.1 | -
LYSt2r: L lysine reversible transport via proton symport | H+ [extracellular space] + L-Lysine [extracellular space] → H+ [cytosol] + L-Lysine [cytosol] | several | - | WP_091018069.1 | -
MALt2_2: Malate transport via proton symport (2 H) | 2 H+ [extracellular space] + L-Malate [extracellular space] → 2 H+ [cytosol] + L-Malate [cytosol] | several | - | WP_091010878.1 | -
NAt3_1: Sodium proton antiporter  HNA is 11 | Sodium [cytosol] + H+ [extracellular space] → H+ [cytosol] + Sodium [extracellular space] | several | - | WP_091009202.1 or WP_091014504.1 | -
NH4t: Ammonia reversible transport | Ammonium [extracellular space] ⇌ Ammonium [cytosol] | several | - | none (spontaneous) | -
NOt: NO transport (diffusion) | Nitric oxide [extracellular space] ⇌ Nitric oxide [cytosol] | several | - | - | -
O2t: O2 transport  diffusion | O2 [extracellular space] ⇌ O2 [cytosol] | several | - | none (spontaneous) | -
PIt2r: Phosphate reversible transport via symport | H+ [extracellular space] + Phosphate [extracellular space] ⇌ H+ [cytosol] + Phosphate [cytosol] | several | - | WP_091014901.1 or WP_091016375.1 | -
PROt2r: L proline reversible transport via proton symport | H+ [extracellular space] + L-Proline [extracellular space] ⇌ H+ [cytosol] + L-Proline [cytosol] | several | - | WP_091014425.1 or WP_091018713.1 | -
PYRt2: Pyruvate transport in via proton symport | H+ [extracellular space] + Pyruvate [extracellular space] ⇌ H+ [cytosol] + Pyruvate [cytosol] | several | - | WP_091016175.1 | -
SPMDt3: Spermidine transport out via proton antiport | Spermidine [cytosol] + H+ [extracellular space] → H+ [cytosol] + Spermidine [extracellular space] | several | - | WP_091006488.1 | -
SUCCt2_2: Succinate transport via proton symport (2 H) | 2 H+ [extracellular space] + Succinate [extracellular space] → 2 H+ [cytosol] + Succinate [cytosol] | several | - | WP_091010878.1 | -
UREAt: Urea transport via facilitate diffusion | Urea [extracellular space] ⇌ Urea [cytosol] | several | - | WP_091017756.1 | -
URIt2: Uridine transport in via proton symport | H+ [extracellular space] + Uridine [extracellular space] → H+ [cytosol] + Uridine [cytosol] | several | - | WP_091010334.1 | -
XTSNt2: Xanthosine transport in via proton symport | H+ [extracellular space] + Xanthosine [extracellular space] ⇌ H+ [cytosol] + Xanthosine [cytosol] | several | - | WP_091010054.1 | -
ORNt: Ornithine transport via diffusion | Ornithine [extracellular space] ⇌ Ornithine [cytosol] | several | - | WP_091015729.1 | -
PTRCORNt7: Putrescine/ornithine antiporter | Ornithine [cytosol] + Putrescine [extracellular space] ⇌ Putrescine [cytosol] + Ornithine [extracellular space] | several | - | WP_091015729.1 | -

Genes: WP_091013384.1, WP_091019490.1, WP_091015729.1, WP_091010878.1, WP_091010054.1, WP_091010334.1, WP_091020424.1, WP_091011060.1, WP_091017203.1, WP_091015343.1, WP_091016175.1, WP_091018069.1, WP_091009202.1, WP_091014504.1, WP_091014901.1, WP_091016375.1, WP_091014425.1, WP_091018713.1, WP_091006488.1, WP_091017756.1